Organism: Salinibacillus xinjiangensis. Proteins placed by automatic annotation (unreviewed entries).

Sub-pathway: D-glyceraldehyde 3-phosphate and glycerone phosphate from D-tagatose 6-phosphate
Step 1 of 2: tagatose-6-phosphate kinase (EC 2.7.1.144). Genes: pfkB (GH754_18915, A0A6G1XBS6)
  D-tagatofuranose 6-phosphate + ATP = D-tagatofuranose 1,6-bisphosphate + ADP + H(+) [RHEA:12420]

Pathway: D-tagatose 6-phosphate degradation (carbohydrate metabolism) in Salinibacillus xinjiangensis.
